Organism: Avicennia marina
Source: MapMan bin assignment (PLAZA 5.0)

Genes assigned to this bin (1):
- MSTRG.14262

MapMan bin: Protein biosynthesis > organelle machinery > plastidial ribosome > large ribosomal subunit proteome > component psRPL19
Identifier: 17.7.2.1.17
Parent bin: Protein biosynthesis > organelle machinery > plastidial ribosome > large ribosomal subunit proteome
